Vibrio_splendidus_S51_bc46__testmultiplegenomes_RAST_fbamodel_SEED_model (TheMEMOLab/SalmonMicrobialGenomeAtlas_SMGA): Pantothenate and CoA biosynthesis
Organism: Vibrio splendidus
13 reactions and 10 genes.
The model file names no subsystems; reactions are grouped by the subsystem or pathway that their identifiers have in BiGG, VMH, KEGG or MetaCyc, so a group may be only a fragment of its pathway.

- ATP + PAN -> ADP + H+ + 4-phosphopantothenate in the cytosol_0. ATP:pantothenate 4'-phosphotransferase (EC 2.7.1.33), encoded by Vibrio_splendidus_S51_bc46__testmultiplegenomes.RAST.CDS.3021.
- CTP + L-Cysteine + 4-phosphopantothenate -> PPi + CMP + 2 H+ + (R)-4'-Phosphopantothenoyl-L-cysteine in the cytosol_0. 4 Phosphopantothenate L cysteine ligase (EC 6.3.2.5), encoded by Vibrio_splendidus_S51_bc46__testmultiplegenomes.RAST.CDS.166.
- H+ + (R)-4'-Phosphopantothenoyl-L-cysteine -> CO2 + Phosphopantetheine in the cytosol_0. N-[(R)-4'-Phosphopantothenoyl]-L-cysteine carboxy-lyase (EC 4.1.1.36), encoded by Vibrio_splendidus_S51_bc46__testmultiplegenomes.RAST.CDS.166.
- ATP + Phosphopantetheine -> PPi + Dephospho-CoA in the cytosol_0. ATP:pantetheine-4'-phosphate adenylyltransferase (EC 2.7.7.3), encoded by Vibrio_splendidus_S51_bc46__testmultiplegenomes.RAST.CDS.176.
- ATP + Dephospho-CoA -> ADP + CoA + H+ in the cytosol_0. ATP:dephospho-CoA 3'-phosphotransferase (EC 2.7.1.24), encoded by Vibrio_splendidus_S51_bc46__testmultiplegenomes.RAST.CDS.2651.
- ATP + L-Cysteine + 4-phosphopantothenate -> PPi + AMP + 2 H+ + (R)-4'-Phosphopantothenoyl-L-cysteine in the cytosol_0. 4 Phosphopantothenate L cysteine ligase (EC 6.3.2.5, 6.3.2.51), encoded by Vibrio_splendidus_S51_bc46__testmultiplegenomes.RAST.CDS.166.
- NADP + Pantoate <-> NADPH + H+ + 2-Dehydropantoate in the cytosol_0. Pantoate NADP plus 2 oxidoreductase (EC 1.1.1.169), encoded by Vibrio_splendidus_S51_bc46__testmultiplegenomes.RAST.CDS.693.
- H2O + 3-Methyl-2-oxobutanoate + 5-10-Methylenetetrahydrofolate <-> Tetrahydrofolate + 2-Dehydropantoate in the cytosol_0. 5 10 Methylenetetrahydrofolate 3 methyl 2 oxobutanoate hydroxymethyltransferase (EC 2.1.2.11), encoded by Vibrio_splendidus_S51_bc46__testmultiplegenomes.RAST.CDS.2633.
- ATP + Pantetheine -> ADP + H+ + Phosphopantetheine in the cytosol_0. ATP:pantothenate 4'-phosphotransferase (EC 2.7.1.33, 2.7.1.34), encoded by Vibrio_splendidus_S51_bc46__testmultiplegenomes.RAST.CDS.3021.
- NADPH + H+ + ALCTT <-> NADP + 2,3-Dihydroxy-isovalerate in the cytosol_0. 2,3-Dihydroxy-3-methylbutanoate:NADP+ oxidoreductase (isomerizing) (EC 1.1.1.86), encoded by Vibrio_splendidus_S51_bc46__testmultiplegenomes.RAST.CDS.23.
- 2,3-Dihydroxy-isovalerate -> H2O + 3-Methyl-2-oxobutanoate in the cytosol_0. 2,3-Dihydroxy-3-methylbutanoate hydro-lyase (EC 4.2.1.9), encoded by Vibrio_splendidus_S51_bc46__testmultiplegenomes.RAST.CDS.3147.
- H2O + ACP -> 2 H+ + Phosphopantetheine + apo-ACP in the cytosol_0. [Acyl-carrier-protein] 4'-pantetheine-phosphohydrolase (EC 3.1.4.14), encoded by Vibrio_splendidus_S51_bc46__testmultiplegenomes.RAST.CDS.3487.
- CoA + apo-ACP <-> Adenosine 3-5-bisphosphate + ACP in the cytosol_0. CoA:apo-[acyl-carrier-protein] pantetheinephosphotransferase (EC 2.7.8.-, 2.7.8.7), encoded by Vibrio_splendidus_S51_bc46__testmultiplegenomes.RAST.CDS.2690.

Genes: Vibrio_splendidus_S51_bc46__testmultiplegenomes.RAST.CDS.166, Vibrio_splendidus_S51_bc46__testmultiplegenomes.RAST.CDS.3147, Vibrio_splendidus_S51_bc46__testmultiplegenomes.RAST.CDS.2651, Vibrio_splendidus_S51_bc46__testmultiplegenomes.RAST.CDS.176, Vibrio_splendidus_S51_bc46__testmultiplegenomes.RAST.CDS.3487, Vibrio_splendidus_S51_bc46__testmultiplegenomes.RAST.CDS.2690, Vibrio_splendidus_S51_bc46__testmultiplegenomes.RAST.CDS.3021, Vibrio_splendidus_S51_bc46__testmultiplegenomes.RAST.CDS.693, Vibrio_splendidus_S51_bc46__testmultiplegenomes.RAST.CDS.2633, Vibrio_splendidus_S51_bc46__testmultiplegenomes.RAST.CDS.23